MapMan bin: RNA biosynthesis > RNA polymerase I-dependent transcription > transcription initiation factor (BRP1)
Species: Lupinus albus
Database: MapMan bin assignment (PLAZA 5.0)
Identifier: 15.2.2
Parent bin: RNA biosynthesis > RNA polymerase I-dependent transcription

Genes assigned to this bin (1):
- Lalb_Chr09g0322521
